Galactose metabolism - Paenacidovorax monticola
KEGG pathway amon00052
Organism: Paenacidovorax monticola (Prokaryotes > Bacteria > Betaproteobacteria > Paenacidovorax)
Projected from a reference pathway through KEGG orthologs, so not all of it need apply to this organism.
Class: Metabolism > Carbohydrate metabolism

[Reactions]
UDP-alpha-D-galactose <=> UDP-glucose. UDP-glucose <=> UDP-alpha-D-galactose (R00291, EC 5.1.3.2). Catalysed by UDP-glucose 4-epimerase: H9L24_18365.
D-Tagatose 6-phosphate <=> D-Tagatose 1,6-bisphosphate. D-Tagatose 6-phosphate + ATP <=> D-Tagatose 1,6-bisphosphate + ADP (R03236, EC 2.7.1.11). Catalysed by 6-phosphofructokinase 2: H9L24_12860.
D-Tagatose 6-phosphate <=> D-Tagatose 1,6-bisphosphate. CTP + D-Tagatose 6-phosphate <=> CDP + D-Tagatose 1,6-bisphosphate (R03237, EC 2.7.1.11). Catalysed by 6-phosphofructokinase 2: H9L24_12860.
D-Tagatose 6-phosphate <=> D-Tagatose 1,6-bisphosphate. UTP + D-Tagatose 6-phosphate <=> UDP + D-Tagatose 1,6-bisphosphate (R03238, EC 2.7.1.11). Catalysed by 6-phosphofructokinase 2: H9L24_12860.
D-Tagatose 6-phosphate <=> D-Tagatose 1,6-bisphosphate. ITP + D-Tagatose 6-phosphate <=> IDP + D-Tagatose 1,6-bisphosphate (R03239, EC 2.7.1.11). Catalysed by 6-phosphofructokinase 2: H9L24_12860.
D-Glucose 1-phosphate <=> UDP-glucose. UTP + D-Glucose 1-phosphate <=> Diphosphate + UDP-glucose (R00289, EC 2.7.7.9). Catalysed by UTP--glucose-1-phosphate uridylyltransferase: galU (H9L24_21345).
